# Alanine, aspartate and glutamate metabolism - Paludibacter propionicigenes
KEGG pathway ppn00250
Organism: Paludibacter propionicigenes (Prokaryotes > Bacteria > Bacteroidota > Paludibacter)
Projected from a reference pathway through KEGG orthologs, so not all of it need apply to this organism.
Class: Metabolism > Amino acid metabolism

[Reactions]
* L-Glutamate <=> Ammonia + 2-Oxoglutarate. L-Glutamate + NADP+ + H2O <=> 2-Oxoglutarate + Ammonia + NADPH + H+ (R00248, EC 1.4.1.13, 1.4.1.4). Catalysed by glutamate dehydrogenase (NADP+): Palpr_0190; glutamate synthase (NADPH) large chain: Palpr_1105; glutamate synthase (NADPH) small chain: Palpr_2813, Palpr_1106.
* L-Glutamine + 2-Oxoglutarate => L-Glutamate. 2 L-Glutamate + NADP+ <=> L-Glutamine + 2-Oxoglutarate + NADPH + H+ (R00114, EC 1.4.1.13). Catalysed by glutamate synthase (NADPH) large chain: Palpr_1105; glutamate synthase (NADPH) small chain: Palpr_2813, Palpr_1106.
* L-Glutamate => L-Glutamine. ATP + L-Glutamate + Ammonia <=> ADP + Orthophosphate + L-Glutamine (R00253, EC 6.3.1.2). Catalysed by glutamine synthetase: Palpr_1104.
* L-Glutamine => Ammonia + L-Glutamate. L-Glutamine + H2O <=> L-Glutamate + Ammonia (R00256, EC 6.3.5.5). Catalysed by carbamoyl-phosphate synthase large subunit: Palpr_0512, Palpr_0951.
* L-Glutamine => Carbamoyl phosphate. 2 ATP + L-Glutamine + HCO3- + H2O <=> 2 ADP + Orthophosphate + L-Glutamate + Carbamoyl phosphate (R00575, EC 6.3.5.5). Catalysed by carbamoyl-phosphate synthase large subunit: Palpr_0512, Palpr_0951.
* 2-Oxoglutaramate => 2-Oxoglutarate. 2-Oxoglutaramate + H2O <=> 2-Oxoglutarate + Ammonia (R00269, EC 3.5.1.3). Catalysed by omega-amidase: Palpr_0199.
* L-Glutamine => D-Glucosamine 6-phosphate. L-Glutamine + D-Fructose 6-phosphate <=> L-Glutamate + D-Glucosamine 6-phosphate (R00768, EC 2.6.1.16). Catalysed by glutamine---fructose-6-phosphate transaminase (isomerizing): Palpr_0800.
* L-Glutamine => 5-Phosphoribosylamine. 5-Phosphoribosylamine + Diphosphate + L-Glutamate <=> L-Glutamine + 5-Phospho-alpha-D-ribose 1-diphosphate + H2O (R01072, EC 2.4.2.14). Catalysed by amidophosphoribosyltransferase: Palpr_0799.
* (S)-1-Pyrroline-5-carboxylate <=> L-Glutamate. (S)-1-Pyrroline-5-carboxylate + NAD+ + 2 H2O <=> L-Glutamate + NADH + H+ (R00707, EC 1.2.1.88). Catalysed by RHH-type transcriptional regulator, proline utilization regulon repressor / proline dehydrogenase / delta 1-pyrroline-5-carboxylate dehydrogenase: Palpr_1000.
* (S)-1-Pyrroline-5-carboxylate <=> L-Glutamate. (S)-1-Pyrroline-5-carboxylate + NADP+ + 2 H2O <=> L-Glutamate + NADPH + H+ (R00708, EC 1.2.1.88). Catalysed by RHH-type transcriptional regulator, proline utilization regulon repressor / proline dehydrogenase / delta 1-pyrroline-5-carboxylate dehydrogenase: Palpr_1000.
* Pyruvate => L-Alanine. L-Alanine + NAD+ + H2O <=> Pyruvate + Ammonia + NADH + H+ (R00396, EC 1.4.1.1). Catalysed by alanine dehydrogenase: Palpr_1887, Palpr_1204.
* 2-Oxosuccinamate => Oxaloacetate. 2-Oxosuccinamate + H2O <=> Oxaloacetate + Ammonia (R00348, EC 3.5.1.3). Catalysed by omega-amidase: Palpr_0199.
* L-Aspartate <=> Oxaloacetate. L-Aspartate + 2-Oxoglutarate <=> Oxaloacetate + L-Glutamate (R00355, EC 2.6.1.1). Catalysed by aspartate aminotransferase: Palpr_2603, Palpr_1065.
* L-Aspartate => Oxaloacetate. L-Aspartate + H2O + Oxygen <=> Oxaloacetate + Ammonia + Hydrogen peroxide (R00357, EC 1.4.3.16). Catalysed by L-aspartate oxidase: Palpr_2922.
* L-Aspartate => L-Asparagine. ATP + L-Aspartate + Ammonia <=> AMP + Diphosphate + L-Asparagine (R00483, EC 6.3.1.1). Catalysed by aspartate--ammonia ligase: Palpr_0858.
* L-Asparagine => L-Aspartate. L-Asparagine + H2O <=> L-Aspartate + Ammonia (R00485, EC 3.5.1.1). Catalysed by L-asparaginase: Palpr_1845.
* L-Aspartate <=> L-Asparagine. ATP + L-Aspartate + L-Glutamine + H2O <=> AMP + Diphosphate + L-Asparagine + L-Glutamate (R00578, EC 6.3.5.4). Catalysed by asparagine synthase (glutamine-hydrolysing): Palpr_1107.
* L-Aspartate => N6-(1,2-Dicarboxyethyl)-AMP. GTP + IMP + L-Aspartate <=> GDP + Orthophosphate + N6-(1,2-Dicarboxyethyl)-AMP (R01135, EC 6.3.4.4). Catalysed by adenylosuccinate synthase: Palpr_2969.
* N6-(1,2-Dicarboxyethyl)-AMP => Fumarate. N6-(1,2-Dicarboxyethyl)-AMP <=> Fumarate + AMP (R01083, EC 4.3.2.2). Catalysed by adenylosuccinate lyase: Palpr_2192.
* L-Aspartate => N-Carbamoyl-L-aspartate. Carbamoyl phosphate + L-Aspartate <=> Orthophosphate + N-Carbamoyl-L-aspartate (R01397, EC 2.1.3.2). Catalysed by aspartate carbamoyltransferase catalytic subunit: Palpr_0482; aspartate carbamoyltransferase regulatory subunit: Palpr_0483.
* L-Aspartate => N-(L-Arginino)succinate. ATP + L-Citrulline + L-Aspartate <=> AMP + Diphosphate + N-(L-Arginino)succinate (R01954, EC 6.3.4.5). Catalysed by argininosuccinate synthase: Palpr_1897.
* N-(L-Arginino)succinate => Fumarate. N-(L-Arginino)succinate <=> Fumarate + L-Arginine (R01086, EC 4.3.2.1). Catalysed by argininosuccinate lyase: Palpr_1906.
